# Lysosome - Methylomonas koyamae
KEGG pathway mko04142
Organism: Methylomonas koyamae (Prokaryotes > Bacteria > other Gammaproteobacteria > Methylomonas)
Projected from a reference pathway through KEGG orthologs, so not all of it need apply to this organism.
Class: Cellular Processes > Transport and catabolism

Lysosomes are membrane-delimited organelles in animal cells serving as the cell's main digestive compartment to which all sorts of macromolecules are delivered for degradation. They contain more than 40 hydrolases in an acidic environment (pH of about 5). After synthesis in the ER, lysosomal enzymes are decorated with mannose-6-phosphate residues, which are recognized by mannose-6-phosphate receptors in the trans-Golgi network. They are packaged into clathrin-coated vesicles and are transported to late endosomes. Substances for digestion are acquired by the lysosomes via a series of processes including endocytosis, phagocytosis, and autophagy.

Genes:
* MKLM6_4463: hypothetical protein [K24915]
* MKLM6_2442: glucosylceramidase [K01201; EC 3.2.1.45]
